EMBL GEMs Dietzia alimentaria 72: Citric Acid Cycle
Organism: Dietzia alimentaria 72
14 reactions and 18 genes.
The model file names no subsystems; reactions are grouped by the subsystem or pathway that their identifiers have in BiGG, VMH, KEGG or MetaCyc, so a group may be only a fragment of its pathway.

- CoA + S Succinyldihydrolipoamide => Succinyl-CoA + Dihydrolipoamide in the cytosol. Oxoglutarate dehydrogenase (dihydrolipoamide S-succinyltransferase) (EC 2.3.1.61), encoded by WP_010540541.1.
- ATP + CoA + Succinate <=> ADP + Phosphate + Succinyl-CoA in the cytosol. Succinyl-CoA synthetase (ADP-forming) (EC 6.2.1.5), encoded by WP_010541245.1 and WP_010541246.1.
- 2-Demethylmenaquinol 8 + Fumarate => 2-Demethylmenaquinone 8 + Succinate in the cytosol. Fumarate reductase (EC 1.3.99.1), encoded by (WP_010539694.1 and WP_010542052.1 and WP_010542053.1 and WP_081477188.1) or (WP_010542052.1 and WP_010542053.1 and WP_010542054.1 and WP_081477188.1).
- Fumarate + H2O <=> L-Malate in the cytosol. Fumarase (EC 4.2.1.2), encoded by WP_010541387.1 or WP_029458116.1.
- L-Malate + NAD+ <=> H+ + NADH + Oxaloacetate in the cytosol. Malate dehydrogenase (EC 1.1.1.37), encoded by WP_010540446.1.
- Acetyl-CoA + H2O + Oxaloacetate => Citrate + CoA + H+ in the cytosol. Citrate synthase (EC 2.3.3.3), encoded by WP_010542123.1.
- Citrate <=> Isocitrate in the cytosol. Aconitase (EC 4.2.1.3), encoded by WP_010541743.1.
- Isocitrate + NADP+ <=> 2-Oxoglutarate + CO2 + NADPH in the cytosol. Isocitrate dehydrogenase (NADP) (EC 1.1.1.42), encoded by WP_010542067.1 or WP_010542525.1.
- 2-Oxoglutarate + H+ => CO2 + Succinic semialdehyde in the cytosol. 2 oxoglutarate decarboxylase (EC 4.1.1.71), encoded by WP_029458168.1.
- Citrate => Acetate + Oxaloacetate in the cytosol. Citrate lyase (EC 4.1.3.6), encoded by WP_010542290.1.
- L-Malate + Ubiquinone-8 => Oxaloacetate + Ubiquinol-8 in the cytosol. Malate dehydrogenase (ubiquinone 8 as acceptor), encoded by WP_029458224.1.
- L-Malate + Menaquinone 8 => Menaquinol 8 + Oxaloacetate in the cytosol. Malate dehydrogenase (menaquinone 8 as acceptor), encoded by WP_029458224.1.
- Fumarate + Menaquinol 8 => Menaquinone 8 + Succinate in the cytosol. Fumarate reductase, encoded by (WP_010539694.1 and WP_010542052.1 and WP_010542053.1 and WP_081477188.1) or (WP_010542052.1 and WP_010542053.1 and WP_010542054.1 and WP_081477188.1).
- FADH2 + Fumarate => FAD + Succinate in the cytosol. Succinate dehydrogenase (EC 1.3.5.1), encoded by (WP_010539694.1 and WP_010542052.1 and WP_010542053.1 and WP_081477188.1) or (WP_010542052.1 and WP_010542053.1 and WP_010542054.1 and WP_081477188.1).

Genes: WP_010541743.1, WP_010540541.1, WP_010542290.1, WP_010542123.1, WP_010539694.1, WP_010542052.1, WP_010542053.1, WP_081477188.1, WP_010542054.1, WP_010541387.1, WP_029458116.1, WP_010542067.1, WP_010542525.1, WP_010540446.1, WP_029458224.1, WP_029458168.1, WP_010541245.1, WP_010541246.1